# Protein biosynthesis > organelle machinery > mitochondrial ribosome biogenesis > large ribosomal subunit proteome > component mL102

Organism: Oryza sativa Japonica Group
Source: MapMan bin assignment (MapMan store resource 541)

Genes assigned to this bin (1):
- LOC4328041 (large ribosomal subunit protein mL102 (rPPR5))

Identifier: 17.6.1.2.38
Parent bin: Protein biosynthesis > organelle machinery > mitochondrial ribosome biogenesis > large ribosomal subunit proteome
